XMP biosynthesis via de novo pathway in Virgisporangium ochraceum

Class: Purine metabolism. Proteins placed by automatic annotation (unreviewed entries).

Sub-pathway: XMP from IMP
Step 1 of 1: IMP dehydrogenase (EC 1.1.1.205). Genes: guaB_2 (Voc01_002170, A0A8J3ZPR3)
  IMP + NAD(+) + H2O = XMP + NADH + H(+) [RHEA:11708]
